A KEGG organism pathway
Organism: Rhizorhabdus wittichii RW1 (Prokaryotes > Bacteria > Alphaproteobacteria > Rhizorhabdus)
Projected from a reference pathway through KEGG orthologs, so not all of it need apply to this organism.

Reaction sequence 1:
1) L-Glutamate => L-Glutamyl 5-phosphate. ATP + L-Glutamate <=> ADP + L-Glutamyl 5-phosphate (R00239, EC 2.7.2.11). Catalysed by glutamate 5-kinase: Swit_3896.
2) L-Glutamyl 5-phosphate => L-Glutamate 5-semialdehyde. L-Glutamate 5-semialdehyde + Orthophosphate + NADP+ <=> L-Glutamyl 5-phosphate + NADPH + H+ (R03313, EC 1.2.1.41). Catalysed by glutamate-5-semialdehyde dehydrogenase: Swit_2337.
3) L-Glutamate 5-semialdehyde <=> (S)-1-Pyrroline-5-carboxylate. L-Glutamate 5-semialdehyde <=> (S)-1-Pyrroline-5-carboxylate + H2O (R03314). Non-enzymatic.
4) (S)-1-Pyrroline-5-carboxylate <=> L-Proline. L-Proline + NADP+ <=> (S)-1-Pyrroline-5-carboxylate + NADPH + H+ (R01251, EC 1.5.1.2). Catalysed by pyrroline-5-carboxylate reductase: Swit_4472.

Reaction sequence 2:
1) L-Arginine => L-Ornithine. L-Arginine + H2O <=> L-Ornithine + Urea (R00551, EC 3.5.3.1). Catalysed by arginase: Swit_1051.
2) L-Ornithine => Putrescine. L-Ornithine <=> Putrescine + CO2 (R00670, EC 4.1.1.17). Catalysed by ornithine decarboxylase: Swit_4664.

Reaction sequence 3:
1) L-Proline => (S)-1-Pyrroline-5-carboxylate. L-Proline + Quinone <=> (S)-1-Pyrroline-5-carboxylate + Hydroquinone (R01253, EC 1.5.5.2). Catalysed by RHH-type transcriptional regulator, proline utilization regulon repressor / proline dehydrogenase / delta 1-pyrroline-5-carboxylate dehydrogenase: Swit_1114.
2) (S)-1-Pyrroline-5-carboxylate <=> L-Glutamate 5-semialdehyde. L-Glutamate 5-semialdehyde <=> (S)-1-Pyrroline-5-carboxylate + H2O (R03314). Non-enzymatic.
3) L-Glutamate 5-semialdehyde => L-Glutamate. L-Glutamate 5-semialdehyde + NADP+ + H2O <=> L-Glutamate + NADPH + H+ (R13148, EC 1.2.1.88). Catalysed by RHH-type transcriptional regulator, proline utilization regulon repressor / proline dehydrogenase / delta 1-pyrroline-5-carboxylate dehydrogenase: Swit_1114.

Reaction sequence 4 (genes listed for only part of it):
1) L-Arginine => N2-Succinyl-L-arginine. Succinyl-CoA + L-Arginine <=> CoA + N2-Succinyl-L-arginine (R00832, EC 2.3.1.109). Catalysed by arginine N-succinyltransferase: Swit_0526, Swit_0528.
2) N2-Succinyl-L-arginine => N2-Succinyl-L-ornithine. N2-Succinyl-L-arginine + 2 H2O <=> N2-Succinyl-L-ornithine + CO2 + 2 Ammonia (R04189, EC 3.5.3.23). Catalysed by succinylarginine dihydrolase: Swit_0527.
3) N2-Succinyl-L-ornithine => N-Succinyl-L-glutamate 5-semialdehyde. Reaction R04217. No gene is listed for this step.
4) N-Succinyl-L-glutamate 5-semialdehyde => N-Succinyl-L-glutamate. N-Succinyl-L-glutamate 5-semialdehyde + NAD+ + H2O <=> N-Succinyl-L-glutamate + NADH + H+ (R05049, EC 1.2.1.71). Catalysed by succinylglutamic semialdehyde dehydrogenase: Swit_0529.
5) N-Succinyl-L-glutamate => L-Glutamate. Reaction R00411. No gene is listed for this step.

Further reactions:
- S-Adenosylmethioninamine + Putrescine => Spermidine. S-Adenosylmethioninamine + Putrescine <=> 5'-Methylthioadenosine + Spermidine (R01920, EC 2.5.1.16). Catalysed by spermidine synthase: Swit_5272.
- N4-Acetylaminobutanal => 4-Acetamidobutanoate. N4-Acetylaminobutanal + NAD+ + H2O <=> 4-Acetamidobutanoate + NADH + H+ (R05050, EC 1.2.1.3). Catalysed by aldehyde dehydrogenase (NAD+): Swit_0382, Swit_1000, Swit_1545, Swit_1618, Swit_1979, Swit_4298.
- gamma-Glutamyl-gamma-aminobutyraldehyde => 4-(L-gamma-Glutamylamino)butanoate. gamma-Glutamyl-gamma-aminobutyraldehyde + NAD+ + H2O <=> 4-(L-gamma-Glutamylamino)butanoate + NADH + H+ (R07417, EC 1.2.1.99). Catalysed by 4-(gamma-glutamylamino)butanal dehydrogenase: Swit_1587.
- gamma-Glutamyl-gamma-aminobutyraldehyde => 4-(L-gamma-Glutamylamino)butanoate. gamma-Glutamyl-gamma-aminobutyraldehyde + NADP+ + H2O <=> 4-(L-gamma-Glutamylamino)butanoate + NADPH + H+ (R07418, EC 1.2.1.99). Catalysed by 4-(gamma-glutamylamino)butanal dehydrogenase: Swit_1587.
- (S)-1-Pyrroline-5-carboxylate <=> L-Proline. L-Proline + NAD+ <=> (S)-1-Pyrroline-5-carboxylate + NADH + H+ (R01248, EC 1.5.1.2). Catalysed by pyrroline-5-carboxylate reductase: Swit_4472.
- 4-Guanidinobutanamide => 4-Guanidinobutanoate. 4-Guanidinobutanamide + H2O <=> 4-Guanidinobutanoate + Ammonia (R03180, EC 3.5.1.4). Catalysed by amidase: Swit_0746, Swit_0927, Swit_1649, Swit_2620, Swit_3120, Swit_3247, Swit_4169, Swit_4187, Swit_4393.
- Agmatine => N-Carbamoylputrescine. Agmatine + H2O <=> N-Carbamoylputrescine + Ammonia (R01416, EC 3.5.3.12). Catalysed by agmatine deiminase: Swit_1203.
- N-Carbamoylputrescine => Putrescine. N-Carbamoylputrescine + H2O <=> Putrescine + CO2 + Ammonia (R01152, EC 3.5.1.53). Catalysed by N-carbamoylputrescine amidase: Swit_1204.
- 4-Aminobutyraldehyde => 4-Aminobutanoate. 4-Aminobutyraldehyde + NADP+ + H2O <=> 4-Aminobutanoate + NADPH + H+ (R01986, EC 1.2.1.3). Catalysed by aldehyde dehydrogenase (NAD+): Swit_0382, Swit_1000, Swit_1545, Swit_1618, Swit_1979, Swit_4298.
- 4-Aminobutyraldehyde => 4-Aminobutanoate. 4-Aminobutyraldehyde + NAD+ + H2O <=> 4-Aminobutanoate + NADH + H+ (R02549, EC 1.2.1.3). Catalysed by aldehyde dehydrogenase (NAD+): Swit_0382, Swit_1000, Swit_1545, Swit_1618, Swit_1979, Swit_4298.
- Spermidine => 4-Aminobutyraldehyde. Spermidine + Oxygen + H2O <=> 1,3-Diaminopropane + 4-Aminobutyraldehyde + Hydrogen peroxide (R01914, EC 1.5.99.6). Catalysed by spermidine dehydrogenase: Swit_1075, Swit_4617.
- Spermidine => 4-Aminobutyraldehyde. Spermidine + Acceptor + H2O <=> 1,3-Diaminopropane + 4-Aminobutyraldehyde + Reduced acceptor (R01915, EC 1.5.99.6). Catalysed by spermidine dehydrogenase: Swit_1075, Swit_4617.
- N-Methylhydantoin <=> N-Carbamoylsarcosine. ATP + N-Methylhydantoin + 2 H2O <=> ADP + Orthophosphate + N-Carbamoylsarcosine (R03187, EC 3.5.2.14). Catalysed by N-methylhydantoinase A: Swit_0475, Swit_1719, Swit_2035, Swit_2083, Swit_3075, Swit_3649, Swit_4143, Swit_4226; N-methylhydantoinase B: Swit_0476, Swit_1718, Swit_2036, Swit_2084, Swit_3648, Swit_4144.
- L-Glutamate 5-semialdehyde => L-Glutamate. L-Glutamate 5-semialdehyde + NAD+ + H2O <=> L-Glutamate + NADH + H+ (R00245, EC 1.2.1.88). Catalysed by RHH-type transcriptional regulator, proline utilization regulon repressor / proline dehydrogenase / delta 1-pyrroline-5-carboxylate dehydrogenase: Swit_1114.
- (S)-1-Pyrroline-5-carboxylate => L-Glutamate. (S)-1-Pyrroline-5-carboxylate + NAD+ + 2 H2O <=> L-Glutamate + NADH + H+ (R00707, EC 1.2.1.88). Catalysed by RHH-type transcriptional regulator, proline utilization regulon repressor / proline dehydrogenase / delta 1-pyrroline-5-carboxylate dehydrogenase: Swit_1114.
- L-Proline => Hydroxyproline. L-Proline + 2-Oxoglutarate + Oxygen <=> Hydroxyproline + Succinate + CO2 (R01252, EC 1.14.11.2). Catalysed by prolyl 4-hydroxylase: Swit_2573.
- L-1-Pyrroline-3-hydroxy-5-carboxylate => Hydroxyproline. Hydroxyproline + NAD+ <=> L-1-Pyrroline-3-hydroxy-5-carboxylate + NADH + H+ (R03291, EC 1.5.1.2). Catalysed by pyrroline-5-carboxylate reductase: Swit_4472.
- L-1-Pyrroline-3-hydroxy-5-carboxylate => Hydroxyproline. Hydroxyproline + NADP+ <=> L-1-Pyrroline-3-hydroxy-5-carboxylate + NADPH + H+ (R03293, EC 1.5.1.2). Catalysed by pyrroline-5-carboxylate reductase: Swit_4472.
- L-4-Hydroxyglutamate semialdehyde => L-erythro-4-Hydroxyglutamate. L-erythro-4-Hydroxyglutamate + NADH + H+ <=> L-4-Hydroxyglutamate semialdehyde + NAD+ + H2O (R05051, EC 1.2.1.88). Catalysed by RHH-type transcriptional regulator, proline utilization regulon repressor / proline dehydrogenase / delta 1-pyrroline-5-carboxylate dehydrogenase: Swit_1114.
- L-erythro-4-Hydroxyglutamate => (4R)-4-Hydroxy-2-oxoglutarate. L-erythro-4-Hydroxyglutamate + 2-Oxoglutarate <=> (4R)-4-Hydroxy-2-oxoglutarate + L-Glutamate (R05052, EC 2.6.1.1). Catalysed by aspartate aminotransferase: Swit_3551, Swit_4172.
- L-1-Pyrroline-3-hydroxy-5-carboxylate => L-erythro-4-Hydroxyglutamate. L-1-Pyrroline-3-hydroxy-5-carboxylate + NAD+ + 2 H2O <=> L-erythro-4-Hydroxyglutamate + NADH + H+ (R04444, EC 1.2.1.88). Catalysed by RHH-type transcriptional regulator, proline utilization regulon repressor / proline dehydrogenase / delta 1-pyrroline-5-carboxylate dehydrogenase: Swit_1114.
- L-1-Pyrroline-3-hydroxy-5-carboxylate => L-erythro-4-Hydroxyglutamate. L-1-Pyrroline-3-hydroxy-5-carboxylate + NADP+ + 2 H2O <=> L-erythro-4-Hydroxyglutamate + NADPH + H+ (R04445, EC 1.2.1.88). Catalysed by RHH-type transcriptional regulator, proline utilization regulon repressor / proline dehydrogenase / delta 1-pyrroline-5-carboxylate dehydrogenase: Swit_1114.
- L-Ornithine <=> L-Proline. L-Ornithine <=> L-Proline + Ammonia (R00671, EC 4.3.1.12). Catalysed by ornithine cyclodeaminase: Swit_1052.
- Peptide => L-Proline. Peptide + H2O <=> L-Proline + Peptide (R00135, EC 3.4.11.5). Catalysed by proline iminopeptidase: Swit_0937, Swit_4410.

The pathway described above: Arginine and proline metabolism - Rhizorhabdus wittichii RW1
KEGG pathway swi00330
Class: Metabolism > Amino acid metabolism

Modules complete in this genome:
- Polyamine biosynthesis, arginine => ornithine => putrescine (M00134)
- Proline biosynthesis, glutamate => proline (M00015)
- Proline degradation, proline => glutamate (M00970)
